RNA biosynthesis > transcriptional regulation > GRF-GIF transcription factor complex > cofactor component GIF
Populus trichocarpa, MapMan bin assignment (PLAZA 5.0)

Identifier: 15.5.50.2
Parent bin: RNA biosynthesis > transcriptional regulation > GRF-GIF transcription factor complex

Genes assigned to this bin (5):
LOC18108068, LOC7464311, LOC7486798, LOC7487688, LOC7487734
